One subsystem of Path2Models BMID000000141859, a genome-scale metabolic model of Malassezia globosa (strain ATCC MYA-4612 / CBS 7966): 22 reactions and 14 genes.
The model assigns no subsystems; reactions are grouped by the KEGG pathway of their KEGG reaction, so a group may be only a fragment of its pathway. Arrows are two-way because the pipeline did not curate directions.

- 2 H(+) + 5-dehydroavenasterol <-> avenasterol in the intracellular. R07486 (EC 1.14.21.6, 1.3.3.-), encoded by MGL_0204.
- 2 H2O + cholesta-5,7-dien-3beta-ol + NAD(+) <-> H(+) + NADH(2-) + dioxygen + 5alpha-cholest-7-en-3beta-ol in the intracellular. 5alpha-cholest-7-en-3beta-ol, NADH:oxygen 5-oxidoreductase (EC 1.14.21.6), encoded by MGL_0204.
- 2 H2O + NADP(+) + cholesta-5,7-dien-3beta-ol <-> H(+) + dioxygen + NADPH + 5alpha-cholest-7-en-3beta-ol in the intracellular. 5alpha-cholest-7-en-3beta-ol, NADPH:oxygen 5-oxidoreductase (EC 1.14.21.6, 1.3.3.2), encoded by MGL_0204.
- 4 H2O + formate + 3 NADP(+) + 4α-methyl-5α-ergosta-8,14,24(28)-trien-3β-ol <-> 2 H(+) + obtusifoliol + 3 dioxygen + 3 NADPH in the intracellular. sterol,NADPH:oxygen oxidoreductase (14-methyl cleaving) (EC 1.14.13.70), encoded by MGL_2415.
- 4 H2O + 4α-carboxy-4β-methyl-5α-cholesta-8,24-dien-3β-ol + 3 NADP(+) <-> 2 H(+) + 3 dioxygen + 3 NADPH + 14-demethyllanosterol in the intracellular. R07509 (EC 1.14.13.72), encoded by MGL_0756.
- H(+) + 4,4-dimethyl-5alpha-cholesta-8,14,24-trien-3beta-ol + NADPH <-> NADP(+) + 14-demethyllanosterol in the intracellular. 4,4-dimethyl-5a-cholesta-8,24-dien-3b-ol:NADP+ D14-oxidoreductase (EC 1.3.1.70), encoded by MGL_3750.
- H(+) + ergosta-5,7,22,24(28)-tetraen-3beta-ol + NADPH <-> NADP(+) + ergosterol in the intracellular. ergosterol:NADP+ Delta24(24(1))-oxidoreductase (EC 1.3.1.71), encoded by MGL_2410.
- H(+) + ergosta-5,7,22,24(28)-tetraen-3beta-ol + NADPH <-> NADP(+) + ergosta-5,7,24(28)-trien-3beta-ol in the intracellular. R07506, encoded by MGL_0310.
- H(+) + ergosta-5,7,24(28)-trien-3beta-ol + NADPH <-> NADP(+) + episterol in the intracellular. 5alpha-cholest-7-en-3beta-ol, NAD(P)H:oxygen 5-oxidoreductase (EC 1.14.21.6), encoded by MGL_0204.
- fecosterol <-> episterol in the intracellular. R07497, encoded by MGL_2238.
- episterol <-> ergosta-5,7,24(28)-trien-3beta-ol in the intracellular. R07491 (EC 1.14.21.6), encoded by MGL_0204.
- H(+) + NADPH + 4α-methyl-5α-ergosta-8,14,24(28)-trien-3β-ol <-> NADP(+) + 4α-methyl-5α-ergosta-8,24-dien-3β-ol in the intracellular. R07483 (EC 1.3.1.70), encoded by MGL_3750.
- CO(2) + 3-dehydro-4-methylzymosterol + NADPH <-> 4α-carboxy-4β-methyl-5α-cholesta-8,24-dien-3β-ol + NADP(+) in the intracellular. R07494 (EC 1.1.1.170), encoded by MGL_3391.
- 2 H(+) + 3 dioxygen + lanosterol + 3 NADPH <-> 4,4-dimethyl-5alpha-cholesta-8,14,24-trien-3beta-ol + 4 H2O + formate + 3 NADP(+) in the intracellular. Lanosterol,NADPH:oxygen oxidoreductase (14-methyl cleaving) (EC 1.14.13.70), encoded by MGL_2415.
- H(+) + 3-dehydro-4-methylzymosterol + NADPH <-> 4alpha-methylzymosterol + NADP(+) in the intracellular. 4alpha-methylzymosterol:NADP+ 3-oxidoreductase (EC 1.1.1.270), encoded by MGL_2564.
- H(+) + presqualene diphosphate + NADPH <-> diphosphate(3-) + squalene + NADP(+) in the intracellular. presqualene-diphosphate diphosphate-lyase (reducing, squalene-forming) (EC 1.3.1.-, 1.3.1.96, 2.5.1.21), encoded by MGL_3284.
- H(+) + squalene + dioxygen + NADPH <-> (S)-2,3-epoxysqualene + H2O + NADP(+) in the intracellular. squalene,NADPH:oxygen oxidoreductase (2,3-epoxidizing) (EC 1.14.13.132, 1.14.99.7), encoded by MGL_0127.
- (S)-2,3-epoxysqualene <-> lanosterol in the intracellular. (S)-2,3-Epoxysqualene mutase (cyclizing, lanosterol-forming) (EC 5.4.99.7), encoded by MGL_1532.
- 2 Farnesyl diphosphate <-> diphosphate(3-) + presqualene diphosphate in the intracellular. farnesyl-diphosphate:farnesyl-diphosphate farnesyltransferase (EC 2.5.1.-, 2.5.1.103, 2.5.1.21, 2.5.1.96), encoded by MGL_3284.
- H(+) + S-adenosyl-L-homocysteine + 24-methylenecycloartanol <-> cycloartenol + S-adenosyl-L-methionine in the intracellular. R07481 (EC 2.1.1.41), encoded by MGL_2877.
- H(+) + fecosterol + S-adenosyl-L-homocysteine <-> S-adenosyl-L-methionine + zymosterol in the intracellular. S-Adenosyl-L-methionine:zymosterol C-methyltransferase (EC 2.1.1.41), encoded by MGL_2877.
- cholesterol + acyl-CoA <-> CoA + cholesterol ester in the intracellular. Acyl-CoA:cholesterol O-acyltransferase (EC 2.3.1.26), encoded by MGL_2868.

Subsystem: Steroid biosynthesis